Ubiquinone biosynthesis in Oleiphilus messinensis

Class: Cofactor biosynthesis. Proteins placed by automatic annotation (unreviewed entries).

Member: chorismate lyase (EC 4.1.3.40). Genes: ubiC (OLMES_4767, A0A1Y0IG15)
  chorismate = 4-hydroxybenzoate + pyruvate [RHEA:16505]
Member: 4-hydroxybenzoate polyprenyltransferase (EC 2.5.1.39). Genes: ubiA (OLMES_4768, A0A1Y0IE06)
  all-trans-octaprenyl diphosphate + 4-hydroxybenzoate = 4-hydroxy-3-(all-trans-octaprenyl)benzoate + diphosphate [RHEA:27782]
Member: 2-methoxy-6-polyprenyl-1,4-benzoquinol methylase (EC 2.1.1.201); demethylmenaquinone methyltransferase (EC 2.1.1.163). Genes: ubiE (OLMES_1004, A0A1Y0I4C2)
  a 2-methoxy-6-(all-trans-polyprenyl)benzene-1,4-diol + S-adenosyl-L-methionine = a 5-methoxy-2-methyl-3-(all-trans-polyprenyl)benzene-1,4-diol + S-adenosyl-L-homocysteine + H(+) [RHEA:28286]
  a 2-demethylmenaquinol + S-adenosyl-L-methionine = a menaquinol + S-adenosyl-L-homocysteine + H(+) [RHEA:42640]
Member: 4-hydroxy-3-polyprenylbenzoate decarboxylase (EC 4.1.1.98). Genes: ubiD (OLMES_0367, A0A1Y0I245)
  a 4-hydroxy-3-(all-trans-polyprenyl)benzoate + H(+) = a 2-(all-trans-polyprenyl)phenol + CO2 [RHEA:41680]
Member: 3-demethylubiquinol 3-O-methyltransferase (EC 2.1.1.64); 2-polyprenyl-6-hydroxyphenol methylase (EC 2.1.1.222). Genes: ubiG (OLMES_3167, A0A1Y0IAL7)
  a 3-demethylubiquinol + S-adenosyl-L-methionine = a ubiquinol + S-adenosyl-L-homocysteine + H(+) [RHEA:44380]
  a 3-(all-trans-polyprenyl)benzene-1,2-diol + S-adenosyl-L-methionine = a 2-methoxy-6-(all-trans-polyprenyl)phenol + S-adenosyl-L-homocysteine + H(+) [RHEA:31411]
Other members. Genes: ubiB (OLMES_1002, A0A1Y0I3K2), OLMES_0995 (A0A1Y0I3T9), ubiK (OLMES_0903, A0A1Y0I426), OLMES_0994 (A0A1Y0I4B4), ubiJ (OLMES_1003, A0A1Y0I4F9), OLMES_4779 (A0A1Y0IE12)
